# Multi-process regulation > Programmed Cell Death (PCD) system > vacuole-mediated cell death > metacaspase-like regulator (MCP2)

Organism: Sorghum bicolor
Source: MapMan bin assignment (PLAZA 5.0)

Genes assigned to this bin (6):
- LOC8064187 (metacaspase-5)
- LOC8082931 (metacaspase-9)
- LOC8072610 (metacaspase-9)
- LOC8064185 (uncharacterized LOC8064185)
- Sobic.009G183900
- LOC8082396 (metacaspase-5)

Identifier: 27.2.4.3
Parent bin: Multi-process regulation > Programmed Cell Death (PCD) system > vacuole-mediated cell death
